Organism: Solanum tuberosum
Source: MapMan bin assignment (Mercator4 v7, UniTato)

Processome (55):
- Soltu.DM.01G001340
- Soltu.DM.01G001620
- Soltu.DM.01G001720
- Soltu.DM.01G029300
- Soltu.DM.01G035970
- Soltu.DM.01G042660
- Soltu.DM.01G043610
- Soltu.DM.01G049840
- Soltu.DM.01G050620
- Soltu.DM.01G050990
- Soltu.DM.02G005040
- Soltu.DM.02G011210
- Soltu.DM.02G021490
- Soltu.DM.02G022310
- Soltu.DM.02G030960
- Soltu.DM.03G026190
- Soltu.DM.03G037320
- Soltu.DM.04G002590
- Soltu.DM.04G002620
- Soltu.DM.04G004700
- Soltu.DM.04G008850
- Soltu.DM.04G011510
- Soltu.DM.04G025580
- Soltu.DM.04G028300
- Soltu.DM.04G029630
- Soltu.DM.04G033530
- Soltu.DM.05G012810
- Soltu.DM.05G015360
- Soltu.DM.06G003050
- Soltu.DM.06G010600
- Soltu.DM.06G014810
- Soltu.DM.06G030080
- Soltu.DM.06G032380
- Soltu.DM.06G033890
- Soltu.DM.07G015680
- Soltu.DM.07G020100
- Soltu.DM.07G024440
- Soltu.DM.08G002080
- Soltu.DM.08G004550
- Soltu.DM.08G022460
- Soltu.DM.08G028320
- Soltu.DM.09G005370
- Soltu.DM.09G018120
- Soltu.DM.09G023390
- Soltu.DM.09G031580
- Soltu.DM.10G024790
- Soltu.DM.11G001250
- Soltu.DM.11G020650
- Soltu.DM.11G021040
- Soltu.DM.11G024630
- Soltu.DM.11G024760
- Soltu.DM.12G003960
- Soltu.DM.12G024350
- Soltu.DM.12G025720
- Soltu.DM.12G027530

Proteome (171):
Soltu.DM.06G029710, Soltu.DM.10G008600, Soltu.DM.11G021500, Soltu.DM.03G003000, Soltu.DM.06G025980, Soltu.DM.03G008310, Soltu.DM.06G028660, Soltu.DM.01G006950, Soltu.DM.03G035480, Soltu.DM.08G005130, Soltu.DM.07G014120, Soltu.DM.01G030050, Soltu.DM.09G028810, Soltu.DM.01G039630, Soltu.DM.01G033540, Soltu.DM.10G028990, Soltu.DM.08G023530, Soltu.DM.07G003280, Sotub01g016340, Soltu.DM.04G007170, Soltu.DM.01G037000, Soltu.DM.03G031220, Soltu.DM.02G013680, Soltu.DM.05G005470, Soltu.DM.01G006830,
LOC102578685, Soltu.DM.12G012720, Soltu.DM.06G023210, Soltu.DM.09G023530, Soltu.DM.08G001110, Soltu.DM.12G027740, Soltu.DM.11G023030, Soltu.DM.06G002700, Soltu.DM.04G004230, Soltu.DM.05G026340, Soltu.DM.06G024070, Soltu.DM.02G005650, Soltu.DM.02G027720, Soltu.DM.06G004510, Soltu.DM.06G013990, Soltu.DM.01G007370, Soltu.DM.06G034210, Soltu.DM.02G031760, Soltu.DM.12G028520, Soltu.DM.10G021200, Soltu.DM.06G002630, Soltu.DM.06G029900, Soltu.DM.08G006140, Sotub07g008600, Soltu.DM.08G001420,
Soltu.DM.11G000860, Soltu.DM.10G023780, Soltu.DM.07G016580, Soltu.DM.10G015180, Soltu.DM.08G022480, Soltu.DM.01G042450, Soltu.DM.02G013400, Soltu.DM.07G003860, Soltu.DM.06G013200, Sotub02g009870, Soltu.DM.02G007550, Soltu.DM.10G003730, Soltu.DM.05G018010, Soltu.DM.03G021650, Sotub05g016710, Soltu.DM.03G012770, Soltu.DM.06G021330, Soltu.DM.06G017510, Soltu.DM.12G025690, Soltu.DM.10G026800, Soltu.DM.05G012530, Soltu.DM.06G014060, Soltu.DM.06G028650, Sotub05g028840, Soltu.DM.11G014800,
Soltu.DM.11G004210, Soltu.DM.06G034170, Soltu.DM.08G021140, Soltu.DM.12G004170, Soltu.DM.07G025230, PGSC0003DMG400016814, Soltu.DM.12G004240, Soltu.DM.08G006620, Soltu.DM.10G015320, Sotub01g013230, Soltu.DM.03G017900, Soltu.DM.09G027290, Soltu.DM.01G011910, Soltu.DM.11G019880, Soltu.DM.12G003700, Soltu.DM.12G009770, Soltu.DM.02G007580, Soltu.DM.08G030320, Soltu.DM.09G007410, Soltu.DM.01G035440, Soltu.DM.03G036070, Soltu.DM.12G002800, Soltu.DM.01G039550, Soltu.DM.08G030030, Soltu.DM.04G009150,
Soltu.DM.05G025110, Soltu.DM.05G023850, Soltu.DM.06G027030, Soltu.DM.11G015520, Soltu.DM.09G004520, Soltu.DM.09G014700, Soltu.DM.10G024640, LOC102592385, Soltu.DM.01G006010, Soltu.DM.09G023520, Soltu.DM.10G022200, Soltu.DM.04G022620, Soltu.DM.04G028840, Soltu.DM.03G005430, Soltu.DM.05G024450, Soltu.DM.07G005190, Soltu.DM.07G016570, Soltu.DM.06G011130, Soltu.DM.11G024300, Soltu.DM.01G001690, Soltu.DM.10G020740, Soltu.DM.06G027020, Soltu.DM.09G006580, Soltu.DM.03G024620, Soltu.DM.08G017570,
Soltu.DM.09G000690, Soltu.DM.09G028580, Soltu.DM.05G004990, Soltu.DM.10G001950, Soltu.DM.06G026670, Soltu.DM.05G025370, Soltu.DM.01G016750, Soltu.DM.06G021100, Soltu.DM.06G019830, Soltu.DM.06G026860, Soltu.DM.10G029480, Soltu.DM.06G001910, Soltu.DM.06G002480, Soltu.DM.06G032170, Soltu.DM.01G043750, Sotub01g036110, Soltu.DM.09G023620, Soltu.DM.08G017310, Soltu.DM.08G000950, Soltu.DM.01G043300, Soltu.DM.02G026120, Soltu.DM.04G022730, Soltu.DM.03G026000, Soltu.DM.06G031090, Soltu.DM.06G033140,
Soltu.DM.03G021860, Soltu.DM.03G026710, Soltu.DM.07G021050, PGSC0003DMG400011840, Soltu.DM.12G022210, PGSC0003DMG400016069, Soltu.DM.08G019960, Soltu.DM.06G032940, Soltu.DM.06G022790, Soltu.DM.06G002030, Soltu.DM.09G022170, Soltu.DM.09G022260, Soltu.DM.06G030560, Soltu.DM.09G023740, Soltu.DM.01G013290, Sotub01g033830, Soltu.DM.07G000870, Soltu.DM.10G008500, Soltu.DM.01G018650, Soltu.DM.09G021280, Soltu.DM.11G021840

MapMan bin: Protein biosynthesis > ribosome biogenesis > large ribosomal subunit (LSU)
Identifier: 17.1.2
Parent bin: Protein biosynthesis > ribosome biogenesis
Child terms with annotated genes: Protein biosynthesis > ribosome biogenesis > large ribosomal subunit (LSU) > LSU processome (55); Protein biosynthesis > ribosome biogenesis > large ribosomal subunit (LSU) > LSU proteome (171)
